A KEGG organism pathway
Organism: Paraburkholderia caffeinilytica (Prokaryotes > Bacteria > Betaproteobacteria > Paraburkholderia)
Derived from the reference map by orthology, which does not show that the pathway is active here.

Reaction sequence 1
(1) Triacylglycerol => 1,2-Diacyl-sn-glycerol. Triacylglycerol + H2O <=> 1,2-Diacyl-sn-glycerol + Fatty acid (R02250, EC 3.1.1.3). Catalysed by triacylglycerol lipase: DSC91_001597.
(2) 1,2-Diacyl-sn-glycerol => 1-Acylglycerol. 1,2-Diacyl-sn-glycerol + H2O <=> 1-Acylglycerol + Fatty acid (R02687, EC 3.1.1.3). Catalysed by triacylglycerol lipase: DSC91_001597.
(3) 1-Acylglycerol => Glycerol. 1-Acylglycerol + H2O <=> Glycerol + Fatty acid (R01351, EC 3.1.1.23). Catalysed by acylglycerol lipase: DSC91_004385.

Further reactions
1-Acyl-sn-glycerol 3-phosphate => Phosphatidate. Phosphatidate + CoA <=> 1-Acyl-sn-glycerol 3-phosphate + Acyl-CoA (R02241, EC 2.3.1.51). Catalysed by 1-acyl-sn-glycerol-3-phosphate acyltransferase: DSC91_005851, DSC91_006038.
Glycerol => sn-Glycerol 3-phosphate. ATP + Glycerol <=> ADP + sn-Glycerol 3-phosphate (R00847, EC 2.7.1.30). Catalysed by glycerol kinase: DSC91_004739.
Acyl phosphate + sn-Glycerol 3-phosphate => 1-Acyl-sn-glycerol 3-phosphate. Acyl phosphate + sn-Glycerol 3-phosphate <=> 1-Acyl-sn-glycerol 3-phosphate + Orthophosphate (R12241, EC 2.3.1.275). Catalysed by acyl phosphate:glycerol-3-phosphate acyltransferase: DSC91_004619.
1,2-Diacyl-sn-glycerol => Phosphatidate. ATP + 1,2-Diacyl-sn-glycerol <=> ADP + Phosphatidate (R02240, EC 2.7.1.107). Catalysed by diacylglycerol kinase (ATP): DSC91_006383.
1,2-Diacyl-sn-glycerol => 1,2-Diacyl-3-alpha-D-glucosyl-sn-glycerol. UDP-glucose + 1,2-Diacyl-sn-glycerol <=> UDP + 1,2-Diacyl-3-alpha-D-glucosyl-sn-glycerol (R10850, EC 2.4.1.337). Catalysed by 1,2-diacylglycerol 3-alpha-glucosyltransferase/glucuronosyltransferase: DSC91_006384.
D-Glyceraldehyde <=> D-Glycerate. D-Glyceraldehyde + NAD+ + H2O <=> D-Glycerate + NADH + H+ (R01752, EC 1.2.1.3). Catalysed by aldehyde dehydrogenase (NAD+): DSC91_000274, DSC91_001042, DSC91_002261, DSC91_003327.
D-Glycerate => 2-Phospho-D-glycerate. D-Glycerate + ATP <=> 2-Phospho-D-glycerate + ADP (R08572, EC 2.7.1.165). Catalysed by glycerate 2-kinase: DSC91_007142.
Glycerol <=> D-Glyceraldehyde. Glycerol + NADP+ <=> D-Glyceraldehyde + NADPH + H+ (R01041, EC 1.1.1.2). Catalysed by alcohol dehydrogenase (NADP+): DSC91_001658.

This pathway is Glycerolipid metabolism - Paraburkholderia caffeinilytica.
KEGG pathway pcaf00561
Class: Metabolism > Lipid metabolism

Modules complete in this genome
Acylglycerol degradation (M00098)
